Protoporphyrin-IX biosynthesis in Leptospira kanakyensis

Class: Porphyrin-containing compound metabolism. Proteins placed by automatic annotation (unreviewed entries).

Sub-pathway: 5-aminolevulinate from L-glutamyl-tRNA(Glu)
Step 2 of 2: glutamate-1-semialdehyde 2,1-aminomutase (EC 5.4.3.8). Genes: hemL (EHQ18_19375, A0A6N4Q4K4)
  (S)-4-amino-5-oxopentanoate = 5-aminolevulinate [RHEA:14265]

Sub-pathway: coproporphyrinogen-III from 5-aminolevulinate
Step 1 of 4: porphobilinogen synthase (EC 4.2.1.24). Genes: hemB (EHQ18_19370, A0A6N4PPT2)
  2 5-aminolevulinate = porphobilinogen + 2 H2O + H(+) [RHEA:24064]

Sub-pathway: protoporphyrinogen-IX from coproporphyrinogen-III (AdoMet route)
Step 1 of 1: coproporphyrinogen dehydrogenase (EC 1.3.98.3). Genes: hemN (EHQ18_19385, A0A6N4Q595)
  coproporphyrinogen III + 2 S-adenosyl-L-methionine = protoporphyrinogen IX + 2 5'-deoxyadenosine + 2 L-methionine + 2 CO2 [RHEA:15425]
